Cornified envelope formation - Antechinus flavipes (yellow-footed antechinus)
KEGG pathway afz04382
Organism: Antechinus flavipes (yellow-footed antechinus) (Eukaryotes > Animals > Mammals > other Metatheria)
Genes are placed on KEGG's reference pathway by orthology. The organism may not use every step.
Class: Organismal Systems > Development and regeneration

[Interactions and regulation (reference wiring, genes placed by orthology)]
* Key: -> activation, -| inhibition, => induced expression, =| repressed expression, --- binding, -+- dissociation, ..> indirect effect, -/- lost interaction, ... state change.
* Ultra-long-chain omega-hydroxy fatty acid --- the complex of KRT84 group (KRT84, KRT3, KRT79, KRT4, KRT2, KRT72, KRT80, KRT78, KRT82, KRT8, KRT7, 127538707 [KRT2], 127538708 [KRT2], 127538709 [KRT2], 127538710 [KRT2], 127538711 [KRT2], 127539271 [KRT2], 127539272 [KRT2], 127539273 [KRT2], 127539458 [KRT2], 127539459 [KRT2], 127539460 [KRT2], 127539462 [KRT2], 127563996 [KRT2], 127564151 [KRT2], 127564483 [KRT2], 127564484 [KRT2], 127564485 [KRT2], 127564826 [KRT2], 127564893 [KRT2]) + DSG1 group (DSG1, DSG2, DSG3, DSG4)

[Genes]
* SPTLC2 (127549454): serine palmitoyltransferase 2 [K00654; EC 2.3.1.50]
* UGCG (127537855): ceramide glucosyltransferase [K00720; EC 2.4.1.80]
* GBA1 (127559820): glucosylceramidase [K01201; EC 3.2.1.45]
* FURIN (127551414): furin isoform X1 [K01349; EC 3.4.21.75]
* CAPN1 (127541787): calpain-1 catalytic subunit isoform X1 [K01367; EC 3.4.22.52]
* BLMH (127558874): bleomycin hydrolase [K01372; EC 3.4.22.40]
* HAL (127564532): histidine ammonia-lyase [K01745; EC 4.3.1.3]
* PPP2R1B (127554975): serine/threonine-protein phosphatase 2A 65 kDa regulatory subunit A beta isoform isoform X1 [K03456]
* PPP2R1A (127556425): serine/threonine-protein phosphatase 2A 65 kDa regulatory subunit A alpha isoform [K03456]
* PPP2R2C (127540860): protein phosphatase 2, regulatory subunit B, gamma isoform X1 [K04354]
* PPP2R2A (127547333): serine/threonine-protein phosphatase 2A 55 kDa regulatory subunit B alpha isoform [K04354]
* PPP2R2B (127550069): serine/threonine-protein phosphatase 2A 55 kDa regulatory subunit B beta isoform isoform X1 [K04354]
* PPP2R2D (127552220): serine/threonine-protein phosphatase 2A 55 kDa regulatory subunit B delta isoform isoform X1 [K04354]
* PPP2CB (127539590): serine/threonine-protein phosphatase 2A catalytic subunit beta isoform [K04382; EC 3.1.3.16]
* 127539655: serine/threonine-protein phosphatase 2A catalytic subunit beta isoform-like [K04382; EC 3.1.3.16]
* PPP2CA (127549824): serine/threonine-protein phosphatase 2A catalytic subunit alpha isoform [K04382; EC 3.1.3.16]
* CASP14 (127545013): caspase 14 [K04401; EC 3.4.22.-]
* KDSR (127543679): 3-dehydrosphinganine reductase [K04708; EC 1.1.1.102]
* TGM3 (127550784): transglutaminase 3 [K05620; EC 2.3.2.13]
* TGM5 (127546637): transglutaminase 5 [K05622; EC 2.3.2.13]
* ABCA12 (127553144): ATP-binding cassette, subfamily A (ABC1), member 12 [K05646]
* TJP1 (127551324): tight junction protein ZO-1 isoform X1 [K05701]
* CLDN23 (127540465): claudin-23 [K06087]
* CLDN2 (127542601): claudin-2 [K06087]
* CLDN11 (127552871): claudin-11 [K06087]
* CLDN8 (127554161): claudin-8 isoform X1 [K06087]
* CLDN19 (127555552): claudin-19 [K06087]
* CLDN14 (127557892): claudin-14 [K06087]
* CLDN3 (127558690): claudin-3 [K06087]
* CLDN20 (127562353): claudin-20 [K06087]
* CLDN12 (127564490): claudin-12 [K06087]
* OCLN (127559047): occludin [K06088]
* COL4A5 (127543055): collagen type IV alpha [K06237]
* COL4A3 (127553016): collagen type IV alpha [K06237]
* COL4A4 (127553035): collagen type IV alpha [K06237]
* COL4A2 (127553467): collagen type IV alpha [K06237]
* COL4A1 (127553468): collagen type IV alpha [K06237]
* LAMA3 (127543943): laminin subunit alpha-3 isoform X1 [K06240]
* LAMA5 (127548992): laminin subunit alpha-5 [K06240]
* LAMB3 (127562601): laminin, beta 3 [K06244]
* LAMC2 (127562815): laminin, gamma 2 [K06246]
* ITGA6 (127557764): integrin alpha-6 isoform X1 [K06485]
* ITGB4 (127560462): integrin beta-4 isoform X1 [K06525]
* DSG1 (127543920): desmoglein 1 [K07596]
* DSG2 (127546831): desmoglein 2 [K07597]
* DSG3 (127543918): desmoglein 3 [K07598]
* DSG4 (127543919): desmoglein 4 [K07599]
* DSC1 (127543924): desmocollin 1 [K07600]
* COL17A1 (127551547): collagen type XVII alpha [K07603]
* KRT9 (127558787): keratin, type I cytoskeletal 9 [K07604]
* KRT40 (127558802): keratin, type I cytoskeletal 40 [K07604]
* 127558803: keratin, type I cuticular Ha4-like [K07604]
* 127558811: keratin, type I cytoskeletal 24-like [K07604]
* 127560150: keratin, type I cytoskeletal 14 isoform X1 [K07604]
* 127560151: keratin, type I cytoskeletal 42 [K07604]
* 127560152: keratin, type I cytoskeletal 17 [K07604]
* 127560153: keratin, type I cytoskeletal 15-like [K07604]
* KRT19 (127560154): keratin, type I cytoskeletal 19 [K07604]
* KRT13 (127560155): keratin, type I cytoskeletal 13 [K07604]
* KRT36 (127560156): keratin, type I cuticular Ha6 isoform X1 [K07604]
* KRT35 (127560158): keratin, type I cuticular Ha5 [K07604]
* KRT32 (127560159): LOW QUALITY PROTEIN: keratin, type I cuticular Ha2 [K07604]
* 127560160: keratin, type I cuticular Ha8-like [K07604]
* 127560161: keratin, type I cuticular Ha1 [K07604]
* 127560162: keratin, type I cuticular Ha3-I-like [K07604]
* 127560163: keratin, type I cuticular Ha1-like [K07604]
* 127560164: keratin, type I cuticular Ha4-like [K07604]
* KRT23 (127560173): keratin, type I cytoskeletal 23 [K07604]
* KRT20 (127560174): keratin, type I cytoskeletal 20 [K07604]
* KRT10 (127560175): keratin, type I cytoskeletal 10 isoform X1 [K07604]
* 127560177: keratin, type I cytoskeletal 28-like [K07604]
* KRT27 (127560178): keratin, type I cytoskeletal 27 [K07604]
* 127560179: keratin, type I cytoskeletal 25 [K07604]
* KRT26 (127560180): keratin, type I cytoskeletal 26 [K07604]
* 127560181: keratin, type I cytoskeletal 24-like [K07604]
* 127561344: keratin, type I cuticular Ha1-like [K07604]
* KRT12 (127561352): keratin, type I cytoskeletal 12 [K07604]
* 127561353: keratin, type I cytoskeletal 24-like [K07604]
* KRT18 (127564046): LOW QUALITY PROTEIN: keratin, type I cytoskeletal 18 [K07604]
* 127538707: keratin, type II cytoskeletal 2 oral-like [K07605]
* 127538708: keratin, type II cytoskeletal 2 oral-like [K07605]
* 127538709: keratin, type II cytoskeletal 3-like [K07605]
* 127538710: keratin, type II cytoskeletal 1-like [K07605]
* 127538711: keratin, type II cytoskeletal cochleal-like [K07605]
* KRT84 (127538712): keratin, type II cuticular Hb4 [K07605]
* 127539271: keratin, type II cytoskeletal 1-like [K07605]
* 127539272: keratin, type II cytoskeletal 1-like [K07605]
* 127539273: keratin, type II cytoskeletal 1b-like isoform X1 [K07605]
* KRT3 (127539274): keratin, type II cytoskeletal 3 [K07605]
* KRT79 (127539275): keratin, type II cytoskeletal 79 [K07605]
* KRT4 (127539276): keratin, type II cytoskeletal 4 [K07605]
* KRT2 (127539456): keratin, type II cytoskeletal 2 epidermal [K07605]
* 127539458: keratin, type II cytoskeletal 5-like [K07605]
* 127539459: keratin, type II cytoskeletal 73-like [K07605]
* 127539460: keratin, type II cytoskeletal 71-like [K07605]
* KRT72 (127539461): keratin, type II cytoskeletal 72 isoform X1 [K07605]
* 127539462: keratin, type II cytoskeletal 74-like [K07605]
* KRT80 (127563958): keratin, type II cytoskeletal 80 [K07605]
* 127563996: keratin, type II cuticular Hb6 isoform X1 [K07605]
* KRT78 (127564041): keratin, type II cytoskeletal 78 [K07605]
* KRT82 (127564127): keratin, type II cuticular Hb2 [K07605]
* 127564151: keratin, type II microfibrillar, component 7C-like [K07605]
* KRT8 (127564442): keratin, type II cytoskeletal 8 [K07605]
* 127564483: keratin, type II cuticular Hb5 [K07605]
* 127564484: keratin, type II cuticular Hb3 [K07605]
* 127564485: keratin, type II cuticular Hb5-like [K07605]
* KRT7 (127564551): keratin, type II cytoskeletal 7 [K07605]
* 127564826: keratin, type II cytoskeletal 6A-like [K07605]
* 127564893: keratin, type II cytoskeletal 75-like [K07605]
* ALOX12B (127560854): arachidonate 12-lipoxygenase (R-type) [K08021; EC 1.13.11.-]
* ST14 (127554803): suppressor of tumorigenicity protein 14 [K08670; EC 3.4.21.109]
* PCSK6 (127551328): proprotein convertase subtilisin/kexin type 6 [K08672; EC 3.4.21.-]
* EPHX2 (127548796): bifunctional epoxide hydrolase 2 [K08726; EC 3.3.2.10, 3.1.3.76]
* 127548797: bifunctional epoxide hydrolase 2-like [K08726; EC 3.3.2.10, 3.1.3.76]
* SLC27A1 (127544667): solute carrier family 27 (fatty acid transporter), member 1/4 [K08745; EC 6.2.1.-]
* SLC27A4 (127550851): solute carrier family 27 (fatty acid transporter), member 1/4 [K08745; EC 6.2.1.-]
* JUP (127560145): junction plakoglobin [K10056]
* ELOVL1 (127563464): elongation of very long chain fatty acids protein 1 [K10247; EC 2.3.1.199]
* ELOVL4 (127561941): elongation of very long chain fatty acids protein 4 [K10249; EC 2.3.1.199]
* DSP (127544194): desmoplakin isoform X1 [K10381]
* DST (127561875): dystonin isoform X1 [K10382]
* EVPL (127560448): envoplakin [K10383]
* 127559038: filaggrin-like isoform X1 [K10384]
* PPL (127539863): periplakin [K10386]
* PKP1 (127562739): plakophilin-1 [K10387]
* PLEC (127544629): plectin isoform X1 [K10388]
* PPP2R3C (127549749): serine/threonine-protein phosphatase 2A regulatory subunit B'' subunit gamma isoform X1 [K11583]
* PPP2R3B (127553699): serine/threonine-protein phosphatase 2A regulatory subunit B'' subunit beta isoform X1 [K11583]
* PPP2R3A (127554225): serine/threonine-protein phosphatase 2A regulatory subunit B'' subunit alpha isoform X1 [K11583]
* PPP2R5B (127540094): serine/threonine-protein phosphatase 2A 56 kDa regulatory subunit beta isoform [K11584]
* PPP2R5E (127549612): serine/threonine-protein phosphatase 2A 56 kDa regulatory subunit epsilon isoform isoform X1 [K11584]
* PPP2R5C (127549900): serine/threonine-protein phosphatase 2A 56 kDa regulatory subunit gamma isoform isoform X1 [K11584]
* PPP2R5D (127561763): serine/threonine-protein phosphatase 2A 56 kDa regulatory subunit delta isoform isoform X1 [K11584]
* PPP2R5A (127562576): serine/threonine-protein phosphatase 2A 56 kDa regulatory subunit alpha isoform isoform X1 [K11584]
* PKP2 (127538397): plakophilin 2 [K12642]
* ABHD5 (127564064): abhydrolase domain-containing protein 5 [K13699; EC 2.3.1.51]
* PNPLA1 (127561335): omega-hydroxyceramide transacylase [K16813; EC 2.3.1.296]
* GBA2 (127540368): non-lysosomal glucosylceramidase [K17108; EC 3.2.1.45]
* S100A10 (127559053): protein S100-A10 [K17274]
* TCHH (127561223): trichohyalin [K18626]
* ALOXE3 (127560852): hydroperoxy icosatetraenoate dehydratase/isomerase [K18684; EC 4.2.1.152, 5.4.4.7]
* S100A8 (127559895): protein S100-A8 [K21127]
* 127558712: protein S100-A9 [K21128]
* EPHX3 (127545027): epoxide hydrolase 3 [K22368; EC 3.3.2.10]
* CDSN (127561052): corneodesmosin [K23457]
* S100A1 (127559893): protein S100-A1 [K23758]
* S100A2 (127559892): protein S100-A2 [K23759]
* S100A3 (127558709): protein S100-A3 [K23760]
* S100A4 (127559894): protein S100-A4 [K23761]
* S100A5 (127558710): protein S100-A5 [K23762]
* S100A6 (127559896): protein S100-A6 [K23764]
* 127558711: protein S100-A12 [K23766]
* S100A14 (127559891): protein S100-A14 [K23767]
* S100A16 (127559890): protein S100-A16 [K23768]
* TCHHL1 (127561224): trichohyalin-like protein 1 [K23769]
* SDR9C7 (127564253): short-chain dehydrogenase/reductase family 9C member 7 [K24425; EC 1.1.1.-]
* ASPRV1 (127546479): retroviral-like aspartic protease 1 [K24552; EC 3.4.23.-]
* CERS3 (127551337): very-long-chain ceramide synthase / ultra-long-chain ceramide synthase [K24622; EC 2.3.1.297, 2.3.1.298]
* IVL (127559907): involucrin [K28330]
* 127559025: late cornified envelope protein 5A-like [K28332]
* KAZN (127555844): kazrin [K28344]
* PKP3 (127539773): plakophilin 3 [K28841]
